One subsystem of AGORA2 Selenomonas bovis DSM 23594, a genome-scale metabolic model of Selenomonas bovis DSM 23594, version 2.01: 6 reactions and 7 genes.

1. Alanine Racemase, EC 5.1.1.1
   L-alanine <-> D-alanine  (cytosol)
   Genes: F599_RS0104615

2. D-alanine--D-alanine ligase (EC 6.3.2.4)
   2 D-alanine + ATP -> ADP + D-Alanyl-D-alanine + proton + hydrogenphosphate  (cytosol)

3. Argininosuccinate Synthase, EC 6.3.4.5
   L-aspartate + ATP + L-citrulline -> AMP + N(omega)-(L-Arginino)succinate + proton + Diphosphate  (cytosol)
   Genes: F599_RS0100460

4. Argininosuccinate Lyase, EC 4.3.2.1
   N(omega)-(L-Arginino)succinate <-> L-arginine + Fumarate  (cytosol)
   Genes: F599_RS0100455

5. L-aspartase, EC 4.3.1.1
   L-aspartate -> Fumarate + Ammonium  (cytosol)
   Genes: F599_RS0109580

6. Aspartate Transaminase, EC 2.6.1.1
   2-Oxoglutarate + L-aspartate <-> L-glutamate + Oxaloacetate  (cytosol)
   Genes: F599_RS0100275 or F599_RS0102730 or F599_RS0108755

Genes: F599_RS0104615, F599_RS0100455, F599_RS0100460, F599_RS0109580, F599_RS0100275, F599_RS0102730, F599_RS0108755

Subsystem: Alanine and aspartate metabolism